IMP biosynthesis via de novo pathway in Tolypothrix bouteillei VB521301

Class: Purine metabolism. Proteins placed by automatic annotation (unreviewed entries).

Sub-pathway: IMP from 5-formamido-1-(5-phospho-D-ribosyl)imidazole-4-carboxamide
Step 1 of 1: IMP cyclohydrolase (EC 3.5.4.10); phosphoribosylaminoimidazolecarboxamide formyltransferase (EC 2.1.2.3). Genes: purH (DA73_0400036830, A0A0C1R9C2)
  IMP + H2O = 5-formamido-1-(5-phospho-D-ribosyl)imidazole-4-carboxamide [RHEA:18445]
  (6R)-10-formyltetrahydrofolate + 5-amino-1-(5-phospho-beta-D-ribosyl)imidazole-4-carboxamide = 5-formamido-1-(5-phospho-D-ribosyl)imidazole-4-carboxamide + (6S)-5,6,7,8-tetrahydrofolate [RHEA:22192]

Sub-pathway: N(1)-(5-phospho-D-ribosyl)glycinamide from 5-phospho-alpha-D-ribose 1-diphosphate
Step 1 of 2: amidophosphoribosyltransferase (EC 2.4.2.14). Genes: purF (DA73_0400018325, A0A0C1N956)
  5-phospho-beta-D-ribosylamine + L-glutamate + diphosphate = 5-phospho-alpha-D-ribose 1-diphosphate + L-glutamine + H2O [RHEA:14905]
Step 2 of 2: phosphoribosylamine--glycine ligase (EC 6.3.4.13). Genes: purD (DA73_0400039510, A0A0C1R892)
  5-phospho-beta-D-ribosylamine + glycine + ATP = N(1)-(5-phospho-beta-D-ribosyl)glycinamide + ADP + phosphate + H(+) [RHEA:17453]

Sub-pathway: N(2)-formyl-N(1)-(5-phospho-D-ribosyl)glycinamide from N(1)-(5-phospho-D-ribosyl)glycinamide (10-formyl THF route)
Step 1 of 1: phosphoribosylglycinamide formyltransferase 1 (EC 2.1.2.2). Genes: purN (DA73_0400006220, A0A0C1N967)
  N(1)-(5-phospho-beta-D-ribosyl)glycinamide + (6R)-10-formyltetrahydrofolate = N(2)-formyl-N(1)-(5-phospho-beta-D-ribosyl)glycinamide + (6S)-5,6,7,8-tetrahydrofolate + H(+) [RHEA:15053]

Sub-pathway: N(2)-formyl-N(1)-(5-phospho-D-ribosyl)glycinamide from N(1)-(5-phospho-D-ribosyl)glycinamide (formate route)
Step 1 of 1: phosphoribosylglycinamide formyltransferase 2 (EC 6.3.1.21). Genes: purT (DA73_0400001395, A0A0C1RNN9)
  N(1)-(5-phospho-beta-D-ribosyl)glycinamide + formate + ATP = N(2)-formyl-N(1)-(5-phospho-beta-D-ribosyl)glycinamide + ADP + phosphate + H(+) [RHEA:24829]

Sub-pathway: 5-amino-1-(5-phospho-D-ribosyl)imidazole from N(2)-formyl-N(1)-(5-phospho-D-ribosyl)glycinamide
Step 1 of 2: phosphoribosylformylglycinamidine synthase (EC 6.3.5.3). Genes: purS (DA73_0400013605, A0A0C1N6V7), purL (DA73_0400018320, A0A0C1NEF2)
  N(2)-formyl-N(1)-(5-phospho-beta-D-ribosyl)glycinamide + L-glutamine + ATP + H2O = 2-formamido-N(1)-(5-O-phospho-beta-D-ribosyl)acetamidine + L-glutamate + ADP + phosphate + H(+) [RHEA:17129]
Step 1 of 2: phosphoribosylformylglycinamidine synthase (EC 6.3.5.3); glutaminase (EC 3.5.1.2). Genes: purQ (DA73_0400013600, A0A0C1NCF1)
  N(2)-formyl-N(1)-(5-phospho-beta-D-ribosyl)glycinamide + L-glutamine + ATP + H2O = 2-formamido-N(1)-(5-O-phospho-beta-D-ribosyl)acetamidine + L-glutamate + ADP + phosphate + H(+) [RHEA:17129]
  L-glutamine + H2O = L-glutamate + NH4(+) [RHEA:15889]

Sub-pathway: 5-amino-1-(5-phospho-D-ribosyl)imidazole-4-carboxylate from 5-amino-1-(5-phospho-D-ribosyl)imidazole (N5-CAIR route)
Step 1 of 2: 5-(carboxyamino)imidazole ribonucleotide synthase (EC 6.3.4.18). Genes: purK (DA73_0400019745, A0A0C1RHW3)
  5-amino-1-(5-phospho-beta-D-ribosyl)imidazole + hydrogencarbonate + ATP = 5-carboxyamino-1-(5-phospho-D-ribosyl)imidazole + ADP + phosphate + 2 H(+) [RHEA:19317]
Step 2 of 2: 5-(carboxyamino)imidazole ribonucleotide mutase (EC 5.4.99.18). Genes: purE (DA73_0400019280, A0A0C1R127)
  5-carboxyamino-1-(5-phospho-D-ribosyl)imidazole + H(+) = 5-amino-1-(5-phospho-D-ribosyl)imidazole-4-carboxylate [RHEA:13193]

Sub-pathway: 5-amino-1-(5-phospho-D-ribosyl)imidazole-4-carboxamide from 5-amino-1-(5-phospho-D-ribosyl)imidazole-4-carboxylate
Step 1 of 2: phosphoribosylaminoimidazolesuccinocarboxamide synthase (EC 6.3.2.6). Genes: purC (DA73_0400008970, A0A0C1N867)
  5-amino-1-(5-phospho-D-ribosyl)imidazole-4-carboxylate + L-aspartate + ATP = (2S)-2-[5-amino-1-(5-phospho-beta-D-ribosyl)imidazole-4-carboxamido]succinate + ADP + phosphate + 2 H(+) [RHEA:22628]
Step 2 of 2: adenylosuccinate lyase (EC 4.3.2.2). Genes: DA73_0400034030 (A0A0C1R6T8)
  (2S)-2-[5-amino-1-(5-phospho-beta-D-ribosyl)imidazole-4-carboxamido]succinate = 5-amino-1-(5-phospho-beta-D-ribosyl)imidazole-4-carboxamide + fumarate [RHEA:23920]
  N(6)-(1,2-dicarboxyethyl)-AMP = fumarate + AMP [RHEA:16853]

Sub-pathway: formate from 10-formyl-5,6,7,8-tetrahydrofolate
Step 1 of 1: formyltetrahydrofolate deformylase (EC 3.5.1.10). Genes: purU (DA73_0400010475, A0A0C1N101)
  (6R)-10-formyltetrahydrofolate + H2O = (6S)-5,6,7,8-tetrahydrofolate + formate + H(+) [RHEA:19833]
